EMBL GEMs Pseudoalteromonas tunicata D2: Oxidative Phosphorylation
Organism: Pseudoalteromonas tunicata D2
17 reactions and 27 genes.
The model file names no subsystems; reactions are grouped by the subsystem or pathway that their identifiers have in BiGG, VMH, KEGG or MetaCyc, so a group may be only a fragment of its pathway.

1. Calcium transport via ABC system, EC 3.6.3.8
   ATP [cytosol] + H2O [cytosol] + Calcium [extracellular space] → ADP [cytosol] + Calcium [cytosol] + H+ [cytosol] + Phosphate [cytosol]
   Genes: WP_050760055.1

2. Cytochrome oxidase bd (ubiquinol-8: 2 protons) (periplasm)
   2 H+ [cytosol] + 0.5 O2 [cytosol] + Ubiquinol-8 [cytosol] → H2O [cytosol] + Ubiquinone-8 [cytosol] + 2 H+ [periplasm]
   Genes: WP_009836955.1 and WP_009836956.1

3. Glycerol-3-phosphate dehydrogenase (ubiquinone-8)
   Glycerol 3-phosphate + Ubiquinone-8 → Dihydroxyacetone phosphate + Ubiquinol-8  (cytosol)
   Genes: WP_009836932.1

4. Glucose dehydrogenase (ubiquinone-8 as acceptor) (periplasm)
   Ubiquinone-8 [cytosol] + D-Glucose [periplasm] + H2O [periplasm] → Ubiquinol-8 [cytosol] + D-Gluconate [periplasm] + H+ [periplasm]
   Genes: WP_086009675.1

5. NADH dehydrogenase (menaquinone-8 & 0 protons)
   H+ + Menaquinone 8 + Nicotinamide adenine dinucleotide - reduced → Menaquinol 8 + Nicotinamide adenine dinucleotide  (cytosol)
   Genes: WP_009839484.1 or WP_009839773.1

6. NADH dehydrogenase (ubiquinone-8 )
   H+ + Nicotinamide adenine dinucleotide - reduced + Ubiquinone-8 → Nicotinamide adenine dinucleotide + Ubiquinol-8  (cytosol)
   Genes: WP_009839773.1

7. NADH dehydrogenase (demethylmenaquinone-8 & 0 protons)
   2-Demethylmenaquinone 8 + H+ + Nicotinamide adenine dinucleotide - reduced → 2-Demethylmenaquinol 8 + Nicotinamide adenine dinucleotide  (cytosol)
   Genes: WP_009839773.1

8. NADPH Quinone Reductase (Ubiquinone-8)
   H+ + Nicotinamide adenine dinucleotide phosphate - reduced + Ubiquinone-8 → Nicotinamide adenine dinucleotide phosphate + Ubiquinol-8  (cytosol)
   Genes: WP_009836459.1

9. NADPH Quinone Reductase (Menaquinone-8)
   H+ + Menaquinone 8 + Nicotinamide adenine dinucleotide phosphate - reduced → Menaquinol 8 + Nicotinamide adenine dinucleotide phosphate  (cytosol)
   Genes: WP_009839484.1

10. NAD transhydrogenase, EC 1.6.1.3
   Nicotinamide adenine dinucleotide + Nicotinamide adenine dinucleotide phosphate - reduced → Nicotinamide adenine dinucleotide - reduced + Nicotinamide adenine dinucleotide phosphate  (cytosol)
   Genes: WP_040644097.1

11. QRr
   H+ + Nicotinamide adenine dinucleotide phosphate - reduced + Ubiquinone → Nicotinamide adenine dinucleotide phosphate + Ubiquinol  (cytosol)
   Genes: WP_009837287.1

12. Succinate dehyrdogenase
   Flavin adenine dinucleotide reduced + Ubiquinone-8 → Flavin adenine dinucleotide oxidized + Ubiquinol-8  (cytosol)
   Genes: WP_009839829.1 and WP_009839830.1 and WP_040644244.1 and WP_083781297.1

13. Succinate dehydrogenase (irreversible)
   Ubiquinone-8 + Succinate → Fumarate + Ubiquinol-8  (cytosol)
   Genes: WP_009839829.1 and WP_009839830.1 and WP_040644244.1 and WP_083781297.1

14. Thioredoxin reductase (NADPH), EC 1.8.1.9
   H+ + Nicotinamide adenine dinucleotide phosphate - reduced + Oxidized thioredoxin → Nicotinamide adenine dinucleotide phosphate + Reduced thioredoxin  (cytosol)
   Genes: WP_009837095.1 or WP_009837988.1 or WP_009839783.1 or WP_009840229.1 or WP_009840363.1 or (WP_009837095.1 and WP_009839783.1) or (WP_009839244.1 and WP_009839783.1)

15. CYO1a
   2 H+ [cytosol] + 2 Ferricytochrome c [cytosol] + Ubiquinol [cytosol] → 2 H+ [extracellular space] + 2 Ferrocytochrome c C42H53FeN8O6S2 [cytosol] + Ubiquinone [cytosol]

16. CYO1b
   0.5 O2 + 2 Ferrocytochrome c C42H53FeN8O6S2 → H2O + 2 Ferricytochrome c  (cytosol)
   Genes: WP_009840628.1 and WP_009840629.1 and WP_009840630.1 and WP_040644343.1

17. CYO1 KT
   2 H+ [cytosol] + Ubiquinol-8 [cytosol] + 2 Ferricytochrome c [cytosol] → Ubiquinone-8 [cytosol] + 2 H+ [periplasm] + 2 Ferrocytochrome c C42H53FeN8O6S2 [cytosol]
   Genes: WP_009838076.1 and WP_009838077.1 and WP_009838078.1

Genes: WP_050760055.1, WP_009840628.1, WP_009840629.1, WP_009840630.1, WP_040644343.1, WP_009838076.1, WP_009838077.1, WP_009838078.1, WP_009836955.1, WP_009836956.1, WP_009836932.1, WP_086009675.1, WP_009839484.1, WP_009839773.1, WP_009836459.1, WP_040644097.1, WP_009837287.1, WP_009839829.1, WP_009839830.1, WP_040644244.1, WP_083781297.1, WP_009837095.1, WP_009837988.1, WP_009839783.1, WP_009840229.1, WP_009840363.1, WP_009839244.1